A KEGG organism pathway
Organism: Gymnodinialimonas ceratoperidinii (Prokaryotes > Bacteria > Alphaproteobacteria > Gymnodinialimonas)
Derived from the reference map by orthology, which does not show that the pathway is active here.

Reaction sequence 1 (genes listed for only part of it):
1) L-Glutamate => 4-Aminobutanoate. Reaction R00261. No gene is listed for this step.
2) 4-Aminobutanoate <=> Succinate semialdehyde. 4-Aminobutanoate + Pyruvate <=> Succinate semialdehyde + L-Alanine (R10178, EC 2.6.1.96). Catalysed by 4-aminobutyrate---pyruvate transaminase: KYE46_14985.
3) Succinate semialdehyde => Succinate. Succinate semialdehyde + NAD+ + H2O <=> Succinate + NADH + H+ (R00713, EC 1.2.1.16). Catalysed by succinate-semialdehyde dehydrogenase / glutarate-semialdehyde dehydrogenase: KYE46_03970, KYE46_13535. Alternatively: Succinate semialdehyde + NADP+ + H2O <=> Succinate + NADPH + H+ (R00714, EC 1.2.1.16, 1.2.1.79). Catalysed by succinate-semialdehyde dehydrogenase / glutarate-semialdehyde dehydrogenase: KYE46_03970, KYE46_13535.

Reaction sequence 2 (genes listed for only part of it):
1) Acetyl-CoA <=> Acetoacetyl-CoA. 2 Acetyl-CoA <=> CoA + Acetoacetyl-CoA (R00238, EC 2.3.1.9). Catalysed by acetyl-CoA C-acetyltransferase: KYE46_00285, KYE46_02005, KYE46_02655, KYE46_07525.
2) Acetoacetyl-CoA + Acetyl-CoA => (S)-3-Hydroxy-3-methylglutaryl-CoA. Reaction R01978. No gene is listed for this step.
3) (S)-3-Hydroxy-3-methylglutaryl-CoA => Acetoacetate + Acetyl-CoA. (S)-3-Hydroxy-3-methylglutaryl-CoA <=> Acetyl-CoA + Acetoacetate (R01360, EC 4.1.3.4). Catalysed by hydroxymethylglutaryl-CoA lyase: KYE46_14880.
4) Acetoacetate <=> (R)-3-Hydroxybutanoate. (R)-3-Hydroxybutanoate + NAD+ <=> Acetoacetate + NADH + H+ (R01361, EC 1.1.1.30). Catalysed by 3-hydroxybutyrate dehydrogenase: KYE46_03200, KYE46_10330.
5) From the product of step 3: Acetoacetate => Acetone. Reaction R01366. No gene is listed for this step.

Further reactions:
Acetoacetate <=> Acetoacetyl-CoA. Succinyl-CoA + Acetoacetate <=> Succinate + Acetoacetyl-CoA (R00410, EC 2.8.3.5). Catalysed by 3-oxoacid CoA-transferase subunit A: KYE46_15440; 3-oxoacid CoA-transferase subunit B: KYE46_15455.
Succinate <=> Fumarate. Quinone + Succinate <=> Hydroquinone + Fumarate (R02164, EC 1.3.5.1). Catalysed by succinate dehydrogenase flavoprotein subunit: sdhA (KYE46_04200); succinate dehydrogenase iron-sulfur subunit: KYE46_04175; succinate dehydrogenase cytochrome b subunit: sdhC (KYE46_04210); succinate dehydrogenase membrane anchor subunit: sdhD (KYE46_04205); succinate dehydrogenase flavoprotein subunit: KYE46_03240; succinate dehydrogenase iron-sulfur subunit: KYE46_03255; succinate dehydrogenase subunit C: KYE46_03250; succinate dehydrogenase subunit D: KYE46_03245.
Pyruvate => (S)-2-Acetolactate. (S)-2-Acetolactate + CO2 <=> 2 Pyruvate (R00226, EC 2.2.1.6). Catalysed by acetolactate synthase I/II/III large subunit: KYE46_01590, KYE46_04015, KYE46_06640, KYE46_09770, KYE46_12155; acetolactate synthase I/III small subunit: ilvN (KYE46_12170).
Crotonoyl-CoA <=> (S)-3-Hydroxybutanoyl-CoA. (S)-3-Hydroxybutanoyl-CoA <=> Crotonoyl-CoA + H2O (R03026, EC 4.2.1.150, 4.2.1.17). Catalysed by short-chain-enoyl-CoA hydratase: KYE46_01050; 3-hydroxyacyl-CoA dehydrogenase / enoyl-CoA hydratase / 3-hydroxybutyryl-CoA epimerase: KYE46_07520.
(S)-3-Hydroxybutanoyl-CoA <=> Acetoacetyl-CoA. (S)-3-Hydroxybutanoyl-CoA + NAD+ <=> Acetoacetyl-CoA + NADH + H+ (R01975, EC 1.1.1.35). Catalysed by 3-hydroxyacyl-CoA dehydrogenase / enoyl-CoA hydratase / 3-hydroxybutyryl-CoA epimerase: KYE46_07520; 3-hydroxyacyl-CoA dehydrogenase: KYE46_09710.
(S)-3-Hydroxybutanoyl-CoA <=> Acetoacetyl-CoA. (S)-3-Hydroxybutanoyl-CoA + NADP+ <=> Acetoacetyl-CoA + NADPH + H+ (R01976, EC 1.1.1.157). Catalysed by 3-hydroxybutyryl-CoA dehydrogenase: KYE46_00060.
(S)-3-Hydroxybutanoyl-CoA <=> (R)-3-Hydroxybutanoyl-CoA (R03276, EC 5.1.2.3). Catalysed by 3-hydroxyacyl-CoA dehydrogenase / enoyl-CoA hydratase / 3-hydroxybutyryl-CoA epimerase: KYE46_07520.
(R)-3-Hydroxybutanoyl-CoA <=> Acetoacetyl-CoA. (R)-3-Hydroxybutanoyl-CoA + NADP+ <=> Acetoacetyl-CoA + NADPH + H+ (R01977, EC 1.1.1.36). Catalysed by acetoacetyl-CoA reductase: phbB (KYE46_00290), KYE46_08055.
(R)-3-Hydroxybutanoyl-CoA <=> Crotonoyl-CoA. (R)-3-Hydroxybutanoyl-CoA <=> Crotonoyl-CoA + H2O (R03027, EC 4.2.1.55). Catalysed by 3-hydroxybutyryl-CoA dehydratase: KYE46_05870.
(R)-3-Hydroxybutanoyl-CoA <=> Poly-beta-hydroxybutyrate. n (R)-3-Hydroxybutanoyl-CoA <=> Poly-beta-hydroxybutyrate + n CoA (R04254, EC 2.3.1.304). Catalysed by poly[(R)-3-hydroxyalkanoate] polymerase subunit PhaC: phaC (KYE46_15005).
Poly-beta-hydroxybutyrate <=> (R)-3-((R)-3-Hydroxybutanoyloxy)butanoate. Poly-beta-hydroxybutyrate + H2O <=> Poly[(R)-3-hydroxybutanoate]x + (R)-3-((R)-3-Hydroxybutanoyloxy)butanoate (R05118, EC 3.1.1.75). Catalysed by poly(3-hydroxybutyrate) depolymerase: phaZ (KYE46_15010).
Maleic acid <=> Fumarate (R01087, EC 5.2.1.1). Catalysed by maleate isomerase: KYE46_09565, KYE46_12500.

Name of this pathway: Butanoate metabolism - Gymnodinialimonas ceratoperidinii
KEGG pathway gce00650
Class: Metabolism > Carbohydrate metabolism
